Type III secretion system in Diaminobutyricimonas LJ205

Genome GCF_009755725.1 (Actinomycetota); 5 of 37 orthologous groups present.

- FlgN, Flagellar biosynthesis/type III secretory pathway chaperone FlgN (COG3418): GO591_RS10805 (WP_157156831.1, 161 aa)
- SctD, Type III secretion system inner ring protein YscD/PrgH/EscD/HrpQ, SctD family (COG6011): GO591_RS13100 (WP_157157226.1, 1500 aa)
- SctL, Flagellar biosynthesis/Type III secretion system stator protein FliH/YscL/OrgB/HrpE, SctL family (COG1317): GO591_RS10750 (WP_157156820.1, 202 aa)
- SctN, Flagellar biosynthesis/Type III secretion system ATPase FliI/YscN/InvC/EscN, SctN family (COG1157): GO591_RS10745 (WP_157156819.1, 432 aa)
- SctQ, Flagellar biosynthesis/Type III secretion system protein FliN/YscQ/SpaO/HrcQ, SctQ family (COG1886): GO591_RS10830 (WP_157156835.1, 238 aa)
Not found in this genome: MltE (COG0741), LcrH (COG6021), LcrQ (COG6030), SctA (COG6009), SctB (COG6010), SctE (COG5613), SctF (COG6012), SctG (COG3126), SctI (COG6013), SctJ (COG4669), SctK (COG6014), SctO (COG6015), SctP (COG6016), SctR (COG4790), SctS (COG4794), SctT (COG4791), SctU (COG4792), SctV (COG4789), SctW (COG6017), SycN (COG6023), TyeA (COG6024), YlqH (COG2257), YopE (COG6025), YopH (COG5599), YopM (COG4886), YopP (COG6026), YopR (COG6028), YopT (COG6029), YscB (COG6020), YscE (COG6019), YscG (COG6018), YscX (COG6022)
